Two-component system - Pseudomonas atacamensis
KEGG pathway pata02020
Organism: Pseudomonas atacamensis (Prokaryotes > Bacteria > other Gammaproteobacteria > Pseudomonas)
Projected from a reference pathway through KEGG orthologs, so not all of it need apply to this organism.
Class: Environmental Information Processing > Signal transduction

Two-component signal transduction systems enable bacteria to sense, respond, and adapt to changes in their environment or in their intracellular state. Each two-component system consists of a sensor protein-histidine kinase (HK) and a response regulator (RR). In the prototypical two-component pathway, the sensor HK phosphorylates its own conserved His residue in response to a signal(s) in the environment. Subsequently, the phosphoryl group of HK is transferred onto a specific Asp residue on the RR. The activated RR can then effect changes in cellular physiology, often by regulating gene expression. Two-component pathways thus often enable cells to sense and respond to stimuli by inducing changes in transcription.

Interactions and regulation (reference wiring, genes placed by orthology):
  Orthophosphate is linked to phoR (relation type not given).
  phoR activates phoB by phosphorylation.
  Magnesium cation is linked to JWU58_07725 [phoQ] (relation type not given).
  JWU58_07725 [phoQ] activates JWU58_07720 [phoP] by phosphorylation.
  Polymyxin B is linked to JWU58_07725 [phoQ] (relation type not given).
  Potassium cation is linked to JWU58_26085 [envZ] (relation type not given).
  JWU58_26085 [envZ] activates ompR by phosphorylation.
  JWU58_07700 [rstB] activates JWU58_07695 [rstA] by phosphorylation.
  creC activates creB by phosphorylation.
  JWU58_20230 [cpxR] induces expression of JWU58_20805 [degP].
  csrA induces expression of JWU58_07805 [barA].
  JWU58_07805 [barA] activates uvrY by phosphorylation.
  Copper is linked to JWU58_26350 [cusS]/JWU58_05725 [cusS]/JWU58_09535 [cusS] (relation type not given).
  JWU58_26350 [cusS]/JWU58_05725 [cusS]/JWU58_09535 [cusS] activates JWU58_26355 [cusR]/JWU58_05730 [cusR]/JWU58_09540 [cusR] by phosphorylation.
  JWU58_18005 [evgS]/JWU58_08980 [evgS] activates JWU58_18010 [evgA]/JWU58_06420 [evgA]/JWU58_08985 [evgA] by phosphorylation.
  L-Noradrenaline/L-Adrenaline activates JWU58_14630 [qseC]/JWU58_09190 [qseC].
  JWU58_14630 [qseC]/JWU58_09190 [qseC] activates JWU58_14625 [qseB]/JWU58_09185 [qseB] by phosphorylation.
  JWU58_14625 [qseB]/JWU58_09185 [qseB] induces expression of JWU58_20005 [fliC], JWU58_19840 [fliA] and motA/JWU58_19815 [motA].
  Potassium cation activates JWU58_08710 [kdpD].
  JWU58_08710 [kdpD] activates JWU58_08715 [kdpE] by phosphorylation.
  JWU58_08715 [kdpE] induces expression of kdpA, kdpB, kdpC and kdpF.
  JWU58_20850 [tctE] activates JWU58_20855 [tctD] by phosphorylation.
  JWU58_20855 [tctD] induces expression of JWU58_20870 [tctA], JWU58_20865 [tctB] and JWU58_20860 [tctC].
  JWU58_24215 [pprA] activates JWU58_24200 [pprB] by phosphorylation.
  JWU58_24200 [pprB] induces expression of JWU58_24145 [flp]/JWU58_24150 [flp] and cpaB group (cpaB, JWU58_24160 [cpaC], JWU58_24165 [cpaE], JWU58_24170 [cpaF], JWU58_24175 [tadB], JWU58_24180 [tadC], JWU58_24185 [tadD], JWU58_24220 [tadG]).
  Nitrogen is linked to glnL (relation type not given).
  glnL activates ntrC by phosphorylation.
  ntrC induces expression of glnA group (glnA, JWU58_16820 [glnA], JWU58_02065 [glnA], JWU58_02070 [glnA], JWU58_07625 [glnA], JWU58_11210 [glnA], JWU58_11260 [glnA], JWU58_13600 [glnA]).
  Succinate/(S)-Malate/L-Aspartate is linked to JWU58_25965 [dctB]/JWU58_06670 [dctB] (relation type not given).
  JWU58_25965 [dctB]/JWU58_06670 [dctB] activates JWU58_25970 [dctD]/JWU58_06665 [dctD] by phosphorylation.
  JWU58_25970 [dctD]/JWU58_06665 [dctD] induces expression of dctA/JWU58_04625 [dctA]/JWU58_07735 [dctA].
  JWU58_04825 [pilS] activates the complex of JWU58_04820 [pilR] + JWU58_23225 [rpoN] by phosphorylation.
  The complex of JWU58_04820 [pilR] + JWU58_23225 [rpoN] induces expression of JWU58_04935 [pilA].
  JWU58_00345 [kinB] activates algB by phosphorylation.
  algB induces expression of JWU58_22750 [algD].
  L-Noradrenaline/L-Adrenaline is linked to JWU58_14630 [qseC]/JWU58_09190 [qseC] (relation type not given).
  The complex of JWU58_02550 [pilJ] + JWU58_02555 [chpA] + JWU58_02545 [pilI] activates pilG and pilH by phosphorylation.
  The complex of JWU58_19825 [cheA] + JWU58_18165 [aer] group (JWU58_18165 [aer], JWU58_19520 [mcp], JWU58_23550 [mcp], JWU58_23795 [mcp], JWU58_25155 [mcp], JWU58_25170 [mcp], JWU58_25520 [mcp], JWU58_25615 [mcp], JWU58_26620 [mcp], JWU58_01590 [mcp], JWU58_04875 [mcp], JWU58_05215 [mcp], JWU58_05465 [mcp], JWU58_06825 [mcp], JWU58_07070 [mcp], JWU58_07245 [mcp], JWU58_07345 [mcp], JWU58_07370 [mcp], JWU58_07950 [mcp], JWU58_09875 [mcp], JWU58_09885 [mcp], JWU58_11365 [mcp], JWU58_11685 [mcp], JWU58_11900 [mcp], JWU58_12630 [mcp], JWU58_13820 [mcp], JWU58_14025 [mcp], JWU58_09730 [mcp]) + JWU58_19795 [cheW]/JWU58_19800 [cheW] activates JWU58_19835 [cheY], JWU58_18860 [cheB] group (JWU58_18860 [cheB], JWU58_19820 [cheB], JWU58_12850 [cheB], JWU58_07605 [cheBR]) and JWU58_05775 [cheV]/JWU58_07655 [cheV]/JWU58_09085 [cheV] by phosphorylation.
  JWU58_18860 [cheB] group inhibits JWU58_18165 [aer] group by demethylation.
  cheR/JWU58_12845 [cheR]/JWU58_07605 [cheBR] activates JWU58_18165 [aer] group by methylation.
  Colistin (INN)/Polymyxin B (INN) is linked to JWU58_11565 [parS] (relation type not given).
  JWU58_11565 [parS] activates JWU58_11560 [parR] by phosphorylation.
  JWU58_11560 [parR] represses expression of JWU58_06885 [oprD]/JWU58_13140 [oprD].
  The complex of JWU58_22295 [wspA] + JWU58_22290 [wspB]/JWU58_22280 [wspD] + JWU58_22275 [wspE] activates JWU58_22265 [wspR] and JWU58_22270 [wspF] by phosphorylation.
  JWU58_22270 [wspF] inhibits JWU58_22295 [wspA] by demethylation.
  JWU58_22265 [wspR] is linked to 3',5'-Cyclic diGMP (relation type not given).
  Fe-enterobactin is linked to JWU58_07815 [pfeS] (relation type not given).
  JWU58_07815 [pfeS] activates JWU58_07810 [pfeR] by phosphorylation.
  JWU58_22285 [wspC] activates JWU58_22295 [wspA] by methylation.
  JWU58_01710 [algR] induces expression of JWU58_22750 [algD].
  JWU58_19980 [flrA] induces expression of JWU58_19975 [flrB].
  JWU58_19975 [flrB] activates JWU58_19970 [flrC] by phosphorylation.
  JWU58_23225 [rpoN] induces expression of JWU58_19975 [flrB].
  JWU58_23225 [rpoN] induces expression of JWU58_06300 [aauS].
  JWU58_06300 [aauS] activates JWU58_06295 [aauR] by phosphorylation.
  JWU58_06295 [aauR] induces expression of JWU58_17720 [aspQ], JWU58_06305 [gltL], JWU58_06310 [gltK], JWU58_06315 [gltJ] and JWU58_06320 [gltI].
  L-Glutamate is linked to JWU58_06300 [aauS] (relation type not given).
  JWU58_23405 [regB] activates JWU58_23400 [regA] by phosphorylation.
  JWU58_23400 [regA] induces expression of JWU58_06585 [CYC]/JWU58_10855 [CYC], petA, JWU58_05580 [CYTB], JWU58_05585 [CYC1], ccoN, ccoO, JWU58_18195 [ccoQ]/JWU58_18215 [ccoQ], ccoP, JWU58_15460 [cydA]/JWU58_04545 [cydA] and cydB.
  JWU58_08960 [sagS] activates JWU58_19925 [hptB] by phosphorylation.
  JWU58_19925 [hptB] activates JWU58_19930 [hsbR] by phosphorylation.
  JWU58_19930 [hsbR] inhibits JWU58_19935 [hsbA] by phosphorylation.
  JWU58_19935 [hsbA] inhibits flgM.
  flgM inhibits JWU58_19840 [fliA].
  JWU58_07860 [two-component system, sensor histidine kinase] activates JWU58_19925 [hptB] by phosphorylation.

Genes:
  phoR (JWU58_01100): phosphate regulon sensor histidine kinase PhoR [K07636; EC 2.7.13.3]
  phoB (JWU58_01105): phosphate regulon transcriptional regulator PhoB [K07657]
  JWU58_23520: alkaline phosphatase D family protein [K01113; EC 3.1.3.1]
  JWU58_25100: alkaline phosphatase family protein [K01113; EC 3.1.3.1]
  JWU58_01060: phosphate ABC transporter substrate-binding protein PstS [K02040]
  JWU58_10470: phosphate ABC transporter substrate-binding/OmpA family protein [K02040]
  pstS (JWU58_14395): phosphate ABC transporter substrate-binding protein PstS [K02040]
  JWU58_07725: histidine kinase [K07637; EC 2.7.13.3]
  JWU58_07720: response regulator transcription factor [K07660]
  JWU58_26085: HAMP domain-containing protein [K07638; EC 2.7.13.3]
  ompR (JWU58_26090): two-component system response regulator OmpR [K07659]
  JWU58_20230: response regulator transcription factor [K07662]
  JWU58_07700: HAMP domain-containing protein [K07639; EC 2.7.13.3]
  JWU58_07695: response regulator [K07661]
  JWU58_20805: DegQ family serine endoprotease [K04771; EC 3.4.21.107]
  creC (JWU58_03040): two-component system sensor histidine kinase CreC [K07641; EC 2.7.13.3]
  creB (JWU58_03035): two-component system response regulator CreB [K07663]
  JWU58_14180: MdtA/MuxA family multidrug efflux RND transporter periplasmic adaptor subunit [K07799]
  JWU58_14175: MdtB/MuxB family multidrug efflux RND transporter permease subunit [K07788]
  JWU58_14170: efflux RND transporter permease subunit [K07789]
  JWU58_26350: heavy metal sensor histidine kinase [K07644; EC 2.7.13.3]
  JWU58_05725: heavy metal sensor histidine kinase [K07644; EC 2.7.13.3]
  JWU58_09535: heavy metal sensor histidine kinase [K07644; EC 2.7.13.3]
  JWU58_26355: heavy metal response regulator transcription factor [K07665]
  JWU58_05730: heavy metal response regulator transcription factor [K07665]
  JWU58_09540: heavy metal response regulator transcription factor [K07665]
  JWU58_14630: sensor histidine kinase N-terminal domain-containing protein [K07645; EC 2.7.13.3]
  JWU58_09190: sensor histidine kinase N-terminal domain-containing protein [K07645; EC 2.7.13.3]
  JWU58_14625: response regulator [K07666]
  JWU58_09185: response regulator [K07666]
  JWU58_20005: flagellin FliC [K02406]
  JWU58_19840: RNA polymerase sigma factor FliA [K02405]
  JWU58_19815: flagellar motor protein [K02556]
  motA (JWU58_24860): flagellar motor stator protein MotA [K02556]
  JWU58_08710: sensor histidine kinase KdpD [K07646; EC 2.7.13.3]
  JWU58_08715: response regulator [K07667]
  kdpA (JWU58_08695): potassium-transporting ATPase subunit KdpA [K01546]
  kdpB (JWU58_08700): potassium-transporting ATPase subunit KdpB [K01547; EC 7.2.2.6]
  kdpC (JWU58_08705): potassium-transporting ATPase subunit KdpC [K01548]
  kdpF (JWU58_08690): K(+)-transporting ATPase subunit F [K01545]
  JWU58_20850: sensor histidine kinase [K07649; EC 2.7.13.3]
  JWU58_20855: response regulator [K07774]
  JWU58_20870: tripartite tricarboxylate transporter permease [K07793]
  JWU58_20865: tripartite tricarboxylate transporter TctB family protein [K07794]
  JWU58_20860: tripartite tricarboxylate transporter substrate binding protein [K07795]
  JWU58_00230: COX15/CtaA family protein [K02259; EC 1.17.99.9]
  dnaA (JWU58_00570): chromosomal replication initiator protein DnaA [K02313]
  mprF (JWU58_21570): bifunctional lysylphosphatidylglycerol flippase/synthetase MprF [K14205; EC 2.3.2.3]
  JWU58_11565: HAMP domain-containing protein [K18072; EC 2.7.13.3]
  JWU58_11560: response regulator [K18073]
  JWU58_06885: OprD family porin [K18093; EC 3.4.21.-]
  JWU58_13140: OprD family porin [K18093; EC 3.4.21.-]
  JWU58_07815: sensor histidine kinase [K19609; EC 2.7.13.3]
  JWU58_07810: response regulator transcription factor [K19610]
  JWU58_01710: response regulator transcription factor [K08083]
  JWU58_22750: UDP-glucose/GDP-mannose dehydrogenase family protein [K00066; EC 1.1.1.132]
  JWU58_07805: response regulator [K07678; EC 2.7.13.3]
  uvrY (JWU58_14920): UvrY/SirA/GacA family response regulator transcription factor [K07689]
  csrA (JWU58_17740): carbon storage regulator CsrA [K03563]
  csrA (JWU58_07550): carbon storage regulator CsrA [K03563]
  csrA (JWU58_08400): carbon storage regulator CsrA [K03563]
  JWU58_18005: transporter substrate-binding domain-containing protein [K07679; EC 2.7.13.3]
  JWU58_08980: transporter substrate-binding domain-containing protein [K07679; EC 2.7.13.3]
  JWU58_18010: response regulator transcription factor [K07690]
  JWU58_06420: response regulator transcription factor [K07690]
  JWU58_08985: response regulator transcription factor [K07690]
  JWU58_10110: beta-lactamase [K01467; EC 3.5.2.6]
  JWU58_24215: PAS domain-containing protein [K27076; EC 2.7.13.3]
  JWU58_24200: response regulator transcription factor [K27077]
  JWU58_24145: Flp family type IVb pilin [K02651]
  JWU58_24150: Flp family type IVb pilin [K02651]
  cpaB (JWU58_24155): Flp pilus assembly protein CpaB [K02279]
  JWU58_24160: type II and III secretion system protein family protein [K02280]
  JWU58_24165: pilus assembly protein [K02282]
  JWU58_24170: CpaF family protein [K02283; EC 7.4.2.8]
  JWU58_24175: type II secretion system F family protein [K12510]
  JWU58_24180: type II secretion system F family protein [K12511]
  JWU58_24185: tetratricopeptide repeat protein [K27079]
  JWU58_24220: hypothetical protein [K27080]
  JWU58_22075: [protein-PII] uridylyltransferase [K00990; EC 2.7.7.59]
  glnL (JWU58_25675): nitrogen regulation protein NR(II) [K07708; EC 2.7.13.3]
  ntrC (JWU58_25680): nitrogen regulation protein NR(I) [K07712]
  JWU58_16820: glutamine synthetase [K01915; EC 6.3.1.2]
  glnA (JWU58_25660): type I glutamate--ammonia ligase [K01915; EC 6.3.1.2]
  JWU58_02065: glutamine synthetase [K01915; EC 6.3.1.2]
  JWU58_02070: glutamine synthetase [K01915; EC 6.3.1.2]
  JWU58_07625: glutamine synthetase [K01915; EC 6.3.1.2]
  JWU58_11210: glutamine synthetase [K01915; EC 6.3.1.2]
  JWU58_11260: glutamine synthetase [K01915; EC 6.3.1.2]
  JWU58_13600: glutamine synthetase [K01915; EC 6.3.1.2]
  JWU58_04990: sigma-54-dependent Fis family transcriptional regulator [K07713]
  JWU58_05205: short-chain fatty acid transporter [K02106]
  JWU58_16795: acetyl-CoA C-acetyltransferase [K00626; EC 2.3.1.9]
  JWU58_18705: acetyl-CoA C-acetyltransferase [K00626; EC 2.3.1.9]
  JWU58_24110: acetyl-CoA C-acetyltransferase [K00626; EC 2.3.1.9]
  JWU58_13665: acetyl-CoA C-acyltransferase [K00626; EC 2.3.1.9]
  JWU58_25965: sensor histidine kinase [K10125; EC 2.7.13.3]
  JWU58_06670: sensor histidine kinase [K10125; EC 2.7.13.3]
  JWU58_25970: sigma-54-dependent Fis family transcriptional regulator [K10126]
  JWU58_06665: sigma-54-dependent Fis family transcriptional regulator [K10126]
  dctA (JWU58_16085): C4-dicarboxylate transporter DctA [K11103]
  JWU58_04625: C4-dicarboxylate transporter DctA [K11103]
  JWU58_07735: dicarboxylate/amino acid:cation symporter [K11103]
  JWU58_04825: PAS domain-containing sensor histidine kinase [K02668; EC 2.7.13.3]
  JWU58_04820: sigma-54-dependent Fis family transcriptional regulator [K02667]
  JWU58_23225: RNA polymerase factor sigma-54 [K03092]
  JWU58_04935: pilin [K02650]
  JWU58_00345: PAS domain-containing protein [K11383; EC 2.7.13.3]
  algB (JWU58_00350): sigma-54-dependent response regulator transcription factor AlgB [K11384]
  cheR (JWU58_07660): protein-glutamate O-methyltransferase CheR [K00575; EC 2.1.1.80]
  JWU58_12845: protein-glutamate O-methyltransferase CheR [K00575; EC 2.1.1.80]
  JWU58_07605: PAS domain-containing protein [K13924; EC 2.1.1.80, 3.1.1.61]
  JWU58_19520: methyl-accepting chemotaxis protein [K03406]
  JWU58_23550: methyl-accepting chemotaxis protein [K03406]
  JWU58_23795: methyl-accepting chemotaxis protein [K03406]
  JWU58_25155: methyl-accepting chemotaxis protein [K03406]
  JWU58_25170: methyl-accepting chemotaxis protein [K03406]
  JWU58_25520: methyl-accepting chemotaxis protein [K03406]
  JWU58_25615: methyl-accepting chemotaxis protein [K03406]
  JWU58_26620: methyl-accepting chemotaxis protein [K03406]
  JWU58_01590: methyl-accepting chemotaxis protein [K03406]
  JWU58_04875: methyl-accepting chemotaxis protein [K03406]
  JWU58_05215: PAS domain S-box protein [K03406]
  JWU58_05465: HAMP domain-containing protein [K03406]
  JWU58_06825: methyl-accepting chemotaxis protein [K03406]
  JWU58_07070: methyl-accepting chemotaxis protein [K03406]
  JWU58_07245: PAS domain-containing methyl-accepting chemotaxis protein [K03406]
  JWU58_07345: methyl-accepting chemotaxis protein [K03406]
  JWU58_07370: PAS domain-containing methyl-accepting chemotaxis protein [K03406]
  JWU58_07950: methyl-accepting chemotaxis protein [K03406]
  JWU58_09875: methyl-accepting chemotaxis protein [K03406]
  JWU58_09885: cache domain-containing protein [K03406]
  JWU58_11365: methyl-accepting chemotaxis protein [K03406]
  JWU58_11685: methyl-accepting chemotaxis protein [K03406]
  JWU58_11900: methyl-accepting chemotaxis protein [K03406]
  JWU58_12630: methyl-accepting chemotaxis protein [K03406]
  JWU58_13820: methyl-accepting chemotaxis protein [K03406]
  JWU58_14025: methyl-accepting chemotaxis protein [K03406]
  JWU58_09730: methyl-accepting chemotaxis protein [K03406]
  JWU58_18165: methyl-accepting chemotaxis protein [K03776]
  JWU58_19795: chemotaxis protein CheW [K03408]
  JWU58_19800: CheW domain-containing protein [K03408]
  JWU58_19825: chemotaxis protein CheA [K03407; EC 2.7.13.3]
  JWU58_19835: chemotaxis response regulator CheY [K03413]
  JWU58_18860: chemotaxis protein CheB [K03412; EC 3.1.1.61, 3.5.1.44]
  JWU58_19820: chemotaxis response regulator protein-glutamate methylesterase [K03412; EC 3.1.1.61, 3.5.1.44]
  JWU58_12850: chemotaxis protein CheB [K03412; EC 3.1.1.61, 3.5.1.44]
  JWU58_05775: chemotaxis protein CheV [K03415]
  JWU58_07655: chemotaxis protein CheV [K03415]
  JWU58_09085: chemotaxis protein CheV [K03415]
  JWU58_02550: type IV pili methyl-accepting chemotaxis transducer N-terminal domain-containing protein [K02660]
  JWU58_02545: chemotaxis protein CheW [K02659]
  JWU58_02555: Hpt domain-containing protein [K06596]
  pilG (JWU58_02535): twitching motility response regulator PilG [K02657]
  pilH (JWU58_02540): twitching motility response regulator PilH [K02658]
  JWU58_02560: chemotaxis protein CheW [K06598]
  JWU58_22285: chemotaxis protein CheR [K13486]
  JWU58_22295: methyl-accepting chemotaxis protein [K13487]
  JWU58_22290: purine-binding chemotaxis protein CheW [K13488]
  JWU58_22280: chemotaxis protein CheW [K13489]
  JWU58_22275: hybrid sensor histidine kinase/response regulator [K13490]
  JWU58_22270: chemotaxis response regulator protein-glutamate methylesterase [K13491; EC 3.1.1.61]
  JWU58_22265: PleD family two-component system response regulator [K11444; EC 2.7.7.65]
  JWU58_12860: response regulator [K13589]
  dctP (JWU58_16045): C4-dicarboxylate TRAP substrate-binding protein DctP [K11688]
  JWU58_16050: TRAP transporter small permease [K11689]
  dctM (JWU58_16055): C4-dicarboxylate TRAP transporter large permease protein DctM [K11690]
  JWU58_19980: sigma-54-dependent Fis family transcriptional regulator [K10941]
  JWU58_19975: PAS domain-containing protein [K10942; EC 2.7.13.3]
  JWU58_19970: sigma-54-dependent Fis family transcriptional regulator [K10943]
  JWU58_06300: sensor histidine kinase [K17060; EC 2.7.13.3]
  JWU58_06295: sigma-54-dependent Fis family transcriptional regulator [K17061]
  JWU58_06305: amino acid ABC transporter ATP-binding protein [K10004; EC 7.4.2.1]
  JWU58_06310: ABC transporter permease subunit [K10002]
  JWU58_06315: amino acid ABC transporter permease [K10003]
  JWU58_06320: glutamate/aspartate ABC transporter substrate-binding protein [K10001]
  JWU58_17720: asparaginase [K05597; EC 3.5.1.38]
  JWU58_26370: Crp/Fnr family transcriptional regulator [K10914]
  crp (JWU58_03450): cAMP-activated global transcriptional regulator CRP [K10914]
  JWU58_20610: cyclic nucleotide-binding domain-containing protein [K10914]
  glsB (JWU58_11575): glutaminase B [K01425; EC 3.5.1.2]
  JWU58_23405: HAMP domain-containing histidine kinase [K15011; EC 2.7.13.3]
  JWU58_23400: response regulator transcription factor [K15012]
  petA (JWU58_05575): ubiquinol-cytochrome c reductase iron-sulfur subunit [K00411; EC 7.1.1.8]
  JWU58_05580: cytochrome bc complex cytochrome b subunit [K00412]
  JWU58_05585: cytochrome c1 [K00413]
  JWU58_06585: cache domain-containing protein [K08738]
  JWU58_10855: cytochrome c family protein [K08738]
  ccoN (JWU58_18185): cytochrome-c oxidase, cbb3-type subunit I [K00404; EC 7.1.1.9]
  ccoN (JWU58_18205): cytochrome-c oxidase, cbb3-type subunit I [K00404; EC 7.1.1.9]
  ccoO (JWU58_18190): cytochrome-c oxidase, cbb3-type subunit II [K00405]
  ccoO (JWU58_18210): cytochrome-c oxidase, cbb3-type subunit II [K00405]
  JWU58_18195: cbb3-type cytochrome c oxidase subunit 3 [K00407]
  JWU58_18215: cbb3-type cytochrome c oxidase subunit 3 [K00407]
  ccoP (JWU58_18200): cytochrome-c oxidase, cbb3-type subunit III [K00406]
  ccoP (JWU58_18220): cytochrome-c oxidase, cbb3-type subunit III [K00406]
  JWU58_15460: cytochrome ubiquinol oxidase subunit I [K00425; EC 7.1.1.7]
  JWU58_04545: cytochrome ubiquinol oxidase subunit I [K00425; EC 7.1.1.7]
  cydB (JWU58_04550): cytochrome d ubiquinol oxidase subunit II [K00426; EC 7.1.1.7]
  cydB (JWU58_15455): cytochrome d ubiquinol oxidase subunit II [K00426; EC 7.1.1.7]
  JWU58_24955: TolC family outer membrane protein [K12340]
  JWU58_24355: hypothetical protein [K19615]
  JWU58_09650: polysaccharide biosynthesis/export family protein [K01991]
  JWU58_16975: polysaccharide biosynthesis/export family protein [K01991]
  JWU58_09590: low molecular weight phosphotyrosine protein phosphatase [K25307; EC 3.1.3.48]
  JWU58_08070: low molecular weight phosphotyrosine protein phosphatase [K25307; EC 3.1.3.48]
  JWU58_09595: polysaccharide biosynthesis tyrosine autokinase [K16692; EC 2.7.10.3]
  JWU58_22905: sigma-70 family RNA polymerase sigma factor [K23514]
  JWU58_03075: RNA polymerase sigma factor [K23514]
  JWU58_13590: sigma-70 family RNA polymerase sigma factor [K23514]
  JWU58_26625: sigma-70 family RNA polymerase sigma factor [K23514]
  JWU58_13410: sigma-70 family RNA polymerase sigma factor [K23514]
  JWU58_00610: sigma-70 family RNA polymerase sigma factor [K23514]
  JWU58_22910: DUF4880 domain-containing protein [K07165]
  JWU58_26630: FecR family protein [K07165]
  JWU58_00605: FecR domain-containing protein [K07165]
  JWU58_03070: FecR family protein [K07165]
  JWU58_09815: FecR family protein [K07165]
  JWU58_13405: FecR domain-containing protein [K07165]
  JWU58_13585: FecR family protein [K07165]
  JWU58_13975: FecR family protein [K07165]
  JWU58_07090: FecR domain-containing protein [K07165]
  JWU58_12265: DUF4880 domain-containing protein [K07165]
  JWU58_22880: FecR family protein [K07165]
  JWU58_08960: response regulator [K20973; EC 2.7.13.3]
  JWU58_07860: response regulator [K20974; EC 2.7.13.3]
  JWU58_19925: Hpt domain-containing protein [K20976]
  JWU58_19930: fused response regulator/phosphatase [K20977]
  JWU58_19935: STAS domain-containing protein [K20978]
  flgM (JWU58_07645): flagellar biosynthesis anti-sigma factor FlgM [K02398]

Compounds on the reference map, across all species:
Oxygen; Orthophosphate; L-Glutamate; D-Glucose; Manganese; Oxaloacetate; Zinc cation; Succinate; L-Aspartate; L-Glutamine; Copper; Nitrite; D-Glucose 6-phosphate; Fumarate; (S)-Malate; Citrate; Acetoacetate; CO; Potassium cation; Nitrate; Hydrogen; Nickel; Magnesium cation; Ubiquinone; Nitric oxide; L-Noradrenaline; Nitrogen; L-Adrenaline; Menaquinone; L-Fucose; Trimethylamine N-oxide; Bacitracin; Tetrathionate; (3R)-3-Hydroxydodecanoyl-[acyl-carrier protein]; 2-Demethylmenaquinone; Fe-enterobactin; Vancomycin; Lead; Polymyxin B; N-(3-(S)-Hydroxybutyryl)homoserine lactone; 3-Hydroxy-palmitic acid methyl ester; Ramoplanin A2; Colistin sulfate; Fe3+; AI-2; 3',5'-Cyclic diGMP; CAI-1; 12-Methyltetradecanoic acid; cis-11-Methyl-2-dodecenoic acid; AIP-1; CSP; AIP-2; AIP-3; AIP-4; AgrD1 peptide

Related pathways:
  Oxidative phosphorylation; Peptidoglycan biosynthesis; Nitrogen metabolism; Bacterial chemotaxis; Flagellar assembly; Bacterial secretion system
